7-cyano-7-deazaguanine biosynthesis in Flavobacterium rakeshii

Class: Purine metabolism. Proteins placed by automatic annotation (unreviewed entries).

Member: 6-carboxytetrahydropterin synthase (EC 4.1.2.50). Genes: GN157_07740 (A0A6N8HAD0), GN157_12505 (A0A6N8HFP0)
  7,8-dihydroneopterin 3'-triphosphate + H2O = 6-carboxy-5,6,7,8-tetrahydropterin + triphosphate + acetaldehyde + 2 H(+) [RHEA:27966]
Member: 7-carboxy-7-deazaguanine synthase (EC 4.3.99.3). Genes: queE (GN157_02640, A0A6N8HDP7)
  6-carboxy-5,6,7,8-tetrahydropterin + H(+) = 7-carboxy-7-carbaguanine + NH4(+) [RHEA:27974]
